Benzoate degradation - Campylobacter curvus
KEGG pathway ccv00362
Organism: Campylobacter curvus (Prokaryotes > Bacteria > Campylobacterota > Campylobacter)
Genes are placed on KEGG's reference pathway by orthology. The organism may not use every step.
Class: Metabolism > Xenobiotics biodegradation and metabolism

## Reactions
- 2-Hydroxymuconate <=> gamma-Oxalocrotonate (R03966, EC 5.3.2.6). Catalysed by 4-oxalocrotonate tautomerase: CCV52592_0859, CCV52592_1455.
- 2-Carboxy-2,5-dihydro-5-oxofuran-2-acetate <=> 2-Oxo-2,3-dihydrofuran-5-acetate. 2-Carboxy-2,5-dihydro-5-oxofuran-2-acetate <=> 2-Oxo-2,3-dihydrofuran-5-acetate + CO2 (R03470, EC 4.1.1.44). Catalysed by 4-carboxymuconolactone decarboxylase: CCV52592_2032.
